Pathway: Basal transcription factors - Nipponia nippon (crested ibis)
KEGG pathway nni03022
Organism: Nipponia nippon (crested ibis) (Eukaryotes > Animals > Birds > other Neoaves)
Genes are placed on KEGG's reference pathway by orthology. The organism may not use every step.
Class: Genetic Information Processing > Transcription

Genes:
GTF2A1L (104018110): TFIIA-alpha and beta-like factor [K03122]
GTF2A1 (104023419): transcription initiation factor IIA subunit 1 [K03122]
GTF2A2 (104016757): transcription initiation factor IIA subunit 2 [K03123]
GTF2B (104015583): transcription initiation factor IIB [K03124]
TBPL1 (104008827): TATA box-binding protein-like protein 1 [K03120]
TBP (104017848): TATA-box-binding protein isoform X1 [K03120]
TBPL2 (104019429): TATA box-binding protein-like protein 2 [K03120]
TAF1 (104012907): transcription initiation factor TFIID subunit 1 isoform X1 [K03125; EC 2.3.1.48, 2.7.11.1]
TAF2 (104017996): transcription initiation factor TFIID subunit 2 isoform X1 [K03128]
TAF7L (104015351): transcription initiation factor TFIID subunit 7-like [K03132]
TAF8 (104013147): transcription initiation factor TFIID subunit 8 [K14649]
TAF3 (104010501): transcription initiation factor TFIID subunit 3 [K14650]
TAF5L (104017766): TAF5-like RNA polymerase II p300/CBP-associated factor-associated factor 65 kDa subunit 5L isoform X1 [K03130]
TAF5 (104022364): transcription initiation factor TFIID subunit 5 [K03130]
TAF4 (104009572): transcription initiation factor TFIID subunit 4 [K03129]
TAF4B (104018161): transcription initiation factor TFIID subunit 4B [K03129]
TAF12 (104017812): transcription initiation factor TFIID subunit 12 isoform X1 [K03126]
TAF9B (104012928): transcription initiation factor TFIID subunit 9B [K14535]
TAF11 (104013225): transcription initiation factor TFIID subunit 11 [K03135]
TAF13 (104014144): transcription initiation factor TFIID subunit 13 [K03127]
TAF15 (104016130): TATA-binding protein-associated factor 2N [K14651]
GTF2E1 (104008624): general transcription factor IIE subunit 1 [K03136]
104020792: general transcription factor IIE subunit 1-like [K03136]
GTF2E2 (104016603): transcription initiation factor IIE subunit beta [K03137]
GTF2F2 (104010914): general transcription factor IIF subunit 2 [K03139; EC 5.6.2.-]
GTF2H1 (104010547): general transcription factor IIH subunit 1 [K03141]
GTF2H2 (104019894): general transcription factor IIH subunit 2 [K03142]
GTF2H3 (104019698): general transcription factor IIH subunit 3 [K03143]
GTF2H4 (104011611): general transcription factor IIH subunit 4 [K03144]
ERCC3 (104020406): TFIIH basal transcription factor complex helicase XPB subunit [K10843; EC 5.6.2.4]
ERCC2 (104020261): TFIIH basal transcription factor complex helicase XPD subunit [K10844; EC 5.6.2.3]
GTF2H5 (104008796): general transcription factor IIH subunit 5 [K10845]
CDK7 (104009112): cyclin-dependent kinase 7 [K02202; EC 2.7.11.22, 2.7.11.23]
MNAT1 (104009691): CDK-activating kinase assembly factor MAT1 [K10842]
CCNH (104011929): cyclin-H [K06634]
GTF2I (104016118): general transcription factor II-I [K03121]
